NAD(+) biosynthesis in Sanguibacter inulinus

Class: Cofactor biosynthesis. Proteins placed by automatic annotation (unreviewed entries).

Sub-pathway: iminoaspartate from L-aspartate (oxidase route)
Step 1 of 1: L-aspartate oxidase (EC 1.4.3.16). Genes: HZZ10_15020 (A0A853EW52)
  L-aspartate + O2 = iminosuccinate + H2O2 [RHEA:25876]

Sub-pathway: nicotinate D-ribonucleotide from nicotinate
Step 1 of 1: nicotinate phosphoribosyltransferase (EC 6.3.4.21). Genes: HZZ10_07560 (A0A853ESC4)
  5-phospho-alpha-D-ribose 1-diphosphate + nicotinate + ATP + H2O = nicotinate beta-D-ribonucleotide + ADP + phosphate + diphosphate [RHEA:36163]

Sub-pathway: quinolinate from iminoaspartate
Step 1 of 1: quinolinate synthase (EC 2.5.1.72). Genes: nadA (HZZ10_05730, A0A853ERI4)
  iminosuccinate + dihydroxyacetone phosphate = quinolinate + phosphate + 2 H2O + H(+) [RHEA:25888]

Sub-pathway: nicotinate D-ribonucleotide from quinolinate
Step 1 of 1: nicotinate-nucleotide diphosphorylase (carboxylating) (EC 2.4.2.19). Genes: nadC (HZZ10_15025, A0A853F196)
  nicotinate beta-D-ribonucleotide + CO2 + diphosphate = quinolinate + 5-phospho-alpha-D-ribose 1-diphosphate + 2 H(+) [RHEA:12733]

Sub-pathway: deamido-NAD(+) from nicotinate D-ribonucleotide
Step 1 of 1: nicotinate-nucleotide adenylyltransferase (EC 2.7.7.18). Genes: nadD (HZZ10_08375, A0A853ESJ1)
  nicotinate beta-D-ribonucleotide + ATP + H(+) = deamido-NAD(+) + diphosphate [RHEA:22860]

Sub-pathway: NAD(+) from deamido-NAD(+) (L-Gln route)
Step 1 of 1: NAD(+) synthase (glutamine-hydrolyzing) (EC 6.3.5.1). Genes: nadE (HZZ10_05880, A0A853ERL0)
  deamido-NAD(+) + L-glutamine + ATP + H2O = L-glutamate + AMP + diphosphate + NAD(+) + H(+) [RHEA:24384]
